Lacticaseibacillus paracasei MGL98

Carbohydrate-active enzymes of this genome, by CAZy family (locus or protein name [GenBank protein]).
Taxonomy ID: 1597
Lineage: cellular organisms; Bacteria; Bacillati; Bacillota; Bacilli; Lactobacillales; Lactobacillaceae; Lacticaseibacillus
Glycoside Hydrolases (GH) in 42 proteins; GlycosylTransferases (GT) in 38 proteins; Polysaccharide Lyases (PL) in 2 proteins; Carbohydrate Esterases (CE) in 3 proteins; Carbohydrate-Binding Modules (CBM) in 7 proteins

GH1 (3): AB8O74_07575 [XFF56146.1]; AB8O74_05795 [XFF58495.1]; AB8O74_10300 [XFF56653.1]
GH3 (2): AB8O74_00525 [XFF57531.1]; AB8O74_15040 (BglX) [XFF58820.1]
GH4 (1): AB8O74_10500 [XFF56692.1]
GH13 (6): AB8O74_10370 [XFF56666.1]; AB8O74_01860 [XFF57751.1]; AB8O74_06770 [XFF58672.1]; AB8O74_07175 [XFF56072.1]; AB8O74_13685 [XFF58795.1]; AB8O74_00150 (TreC) [XFF57461.1]
GH20 (1): AB8O74_13045 [XFF57165.1]
GH23 (1): AB8O74_09225 [XFF56461.1]
GH25 (3): AB8O74_13620 [XFF57270.1]; AB8O74_02315 [XFF57833.1]; AB8O74_15045 (fragment) [XFF58821.1]
GH25+CBM50+CBM50 (1): AB8O74_08020 [XFF56231.1]
GH29 (3): AB8O74_10860 [XFF56759.1]; AB8O74_05995 [XFF58529.1]; AB8O74_10270 [XFF56647.1]
GH31 (1): AB8O74_13675 [XFF57281.1]
GH31+CBM32 (1): AB8O74_10995 [XFF56784.1]
GH32 (2): AB8O74_07185 [XFF56074.1]; AB8O74_13540 [XFF57254.1]
GH35 (1): AB8O74_13070 [XFF57170.1]
GH36 (2): AB8O74_02145 [XFF57803.1]; AB8O74_07060 [XFF58725.1]
GH38 (1): AB8O74_10315 [XFF56656.1]
GH65 (1): AB8O74_01870 [XFF57753.1]
GH73 (1): AB8O74_02495 [XFF57866.1]
GH88 (1): AB8O74_10425 [XFF56677.1]
GH125 (1): AB8O74_10310 [XFF56655.1]
GH136 (1): AB8O74_10385 [XFF56669.1]
GH170 (2): AB8O74_07040 [XFF58721.1]; AB8O74_11200 [XFF56825.1]
GHnc (4): AB8O74_11900 [XFF56953.1]; AB8O74_14290 [XFF57390.1]; AB8O74_13710 [XFF57287.1]; AB8O74_14720 [XFF58867.1]
GT2 (12): AB8O74_00560 [XFF57538.1]; AB8O74_06630 [XFF58645.1]; AB8O74_06685 [XFF58655.1]; AB8O74_00355 [XFF57500.1]; AB8O74_02465 [XFF57860.1]; AB8O74_06660 [XFF58650.1]; AB8O74_06905 [XFF58696.1]; AB8O74_10475 [XFF56687.1]; AB8O74_06900 [XFF58695.1]; AB8O74_06915 [XFF58698.1]; AB8O74_12870 [XFF57135.1]; AB8O74_02395 [XFF57847.1]
GT4 (12): AB8O74_06910 [XFF58697.1]; AB8O74_11400 [XFF56863.1]; AB8O74_02575 [XFF57881.1]; AB8O74_04615 [XFF58272.1]; AB8O74_01280 [XFF57647.1]; AB8O74_04600 [XFF58269.1]; AB8O74_06625 [XFF58644.1]; AB8O74_01420 [XFF57668.1]; AB8O74_01285 [XFF57648.1]; AB8O74_06890 [XFF58693.1]; AB8O74_01425 [XFF57669.1]; AB8O74_04610 [XFF58271.1]
GT5 (1): AB8O74_06780 (GlgA) [XFF58674.1]
GT8 (2): AB8O74_02135 [XFF57801.1]; AB8O74_02130 [XFF57800.1]
GT28 (1): AB8O74_03235 (MurG) [XFF58006.1]
GT32 (1): AB8O74_06680 [XFF58654.1]
GT35 (1): AB8O74_06775 [XFF58673.1]
GT51 (3): AB8O74_05540 [XFF58446.1]; AB8O74_04255 [XFF58203.1]; AB8O74_01040 [XFF57627.1]
GT113 (2): AB8O74_02435 [XFF57855.1]; AB8O74_02430 [XFF57854.1]
GT119 (2): AB8O74_03435 [XFF58749.1]; AB8O74_02790 [XFF57922.1]
GT122 (1): AB8O74_06605 [XFF58640.1]
PL8 (1): AB8O74_10510 [XFF56694.1]
PL12 (1): AB8O74_10395 [XFF56671.1]
CE4 (1): AB8O74_06595 [XFF58638.1]
CE9 (2): AB8O74_13065 (NagA) [XFF57169.1]; AB8O74_05945 (NagA) [XFF58520.1]
CBM34+GH13 (1): AB8O74_01865 [XFF57752.1]
CBM48+GH13 (1): AB8O74_06795 (GlgB) [XFF58677.1]
CBM50 (3): AB8O74_03720 [XFF58100.1]; AB8O74_06400 [XFF58601.1]; AB8O74_15205 [XFF58847.1]